Type IVB secretion/DNA transfer system in Reinekea forsetii Hel1 31 D35

Genome GCF_002795845.1 (Gammaproteobacteria); 1 of 7 orthologous groups present.

- DotG, Type IVB secretion/DNA transfer system protein DotG/IcmE, contains pentapeptide repeats (COG1357): REIFOR_RS00340 (WP_100255665.1, 200 aa), REIFOR_RS00750 (WP_158524251.1, 376 aa), REIFOR_RS16735 (WP_145980198.1, 323 aa)
Not found in this genome: DotC (COG6034), DotD (COG6035), DotE (COG6036), DotF (COG6037), DotH (COG6038), DotN (COG6039)
